Organism: Streptomyces katrae. Proteins placed by automatic annotation (unreviewed entries).

Sub-pathway: FMN from riboflavin (ATP route)
Step 1 of 1: riboflavin kinase (EC 2.7.1.26); FAD synthase (EC 2.7.7.2). Genes: VR44_04550 (A0A0F4JW85)
  riboflavin + ATP = FMN + ADP + H(+) [RHEA:14357]
  FMN + ATP + H(+) = FAD + diphosphate [RHEA:17237]

Pathway: FMN biosynthesis (cofactor biosynthesis) in Streptomyces katrae.
